DUMP biosynthesis in Ceratobasidium theobromae

Class: Pyrimidine metabolism. Proteins placed by automatic annotation (unreviewed entries).

Sub-pathway: dUMP from dCTP (dUTP route)
Step 2 of 2: dUTP diphosphatase (EC 3.6.1.23). Genes: CTheo_4500 (A0A5N5QKM3)
  dUTP + H2O = dUMP + diphosphate + H(+) [RHEA:10248]
